Fatty acid beta-oxidation in Chitinibacter bivalviorum

Class: Lipid metabolism. Proteins placed by automatic annotation (unreviewed entries).

Member: long-chain-acyl-CoA dehydrogenase (EC 1.3.8.8); medium-chain acyl-CoA dehydrogenase (EC 1.3.8.7). Genes: HQ393_06130 (A0A7H9BIR1)
  a long-chain 2,3-saturated fatty acyl-CoA + oxidized [electron-transfer flavoprotein] + H(+) = a long-chain (2E)-enoyl-CoA + reduced [electron-transfer flavoprotein] [RHEA:17721]
  a medium-chain 2,3-saturated fatty acyl-CoA + oxidized [electron-transfer flavoprotein] + H(+) = a medium-chain (2E)-enoyl-CoA + reduced [electron-transfer flavoprotein] [RHEA:14477]
Member: 3-hydroxyacyl-CoA dehydrogenase (EC 1.1.1.35). Genes: HQ393_06120 (A0A7H9BRH1)
  a (3S)-3-hydroxyacyl-CoA + NAD(+) = a 3-oxoacyl-CoA + NADH + H(+) [RHEA:22432]
